1,6-anhydro-N-acetylmuramate degradation in Pseudomonas fildesensis

Class: Amino-sugar metabolism. Proteins placed by automatic annotation (unreviewed entries).

Member: anhydro-N-acetylmuramic acid kinase (EC 2.7.1.170). Genes: anmK (ACR52_06435, A0A0J8G0P4)
  1,6-anhydro-N-acetyl-beta-muramate + ATP + H2O = N-acetyl-D-muramate 6-phosphate + ADP + H(+) [RHEA:24952]
